L-histidine biosynthesis in Halobellus salinus

Class: Amino-acid biosynthesis. Proteins placed by automatic annotation (unreviewed entries).

Sub-pathway: L-histidine from 5-phospho-alpha-D-ribose 1-diphosphate
Step 1 of 9: ATP phosphoribosyltransferase (EC 2.4.2.17). Genes: hisG (GCM10008995_16640, A0A830ENZ7)
  1-(5-phospho-beta-D-ribosyl)-ATP + diphosphate = 5-phospho-alpha-D-ribose 1-diphosphate + ATP [RHEA:18473]
Step 2 of 9: phosphoribosyl-ATP diphosphatase (EC 3.6.1.31). Genes: hisE (GCM10008995_00040, A0A830EJ11)
  1-(5-phospho-beta-D-ribosyl)-ATP + H2O = 1-(5-phospho-beta-D-ribosyl)-5'-AMP + diphosphate + H(+) [RHEA:22828]
Step 3 of 9: phosphoribosyl-AMP cyclohydrolase (EC 3.5.4.19). Genes: hisI (GCM10008995_22700, A0A830ED16)
  1-(5-phospho-beta-D-ribosyl)-5'-AMP + H2O = 1-(5-phospho-beta-D-ribosyl)-5-[(5-phospho-beta-D-ribosylamino)methylideneamino]imidazole-4-carboxamide [RHEA:20049]
Step 4 of 9: 1-(5-phosphoribosyl)-5-[(5-phosphoribosylamino)methylideneamino]imidazole-4-carboxamide isomerase (EC 5.3.1.16). Genes: hisA (GCM10008995_22660, A0A830ECL0)
  1-(5-phospho-beta-D-ribosyl)-5-[(5-phospho-beta-D-ribosylamino)methylideneamino]imidazole-4-carboxamide = 5-[(5-phospho-1-deoxy-D-ribulos-1-ylimino)methylamino]-1-(5-phospho-beta-D-ribosyl)imidazole-4-carboxamide [RHEA:15469]
Step 5 of 9: imidazole glycerol-phosphate synthase (EC 4.3.2.10). Genes: hisF (GCM10008995_21740, A0A830EQF0)
  5-[(5-phospho-1-deoxy-D-ribulos-1-ylimino)methylamino]-1-(5-phospho-beta-D-ribosyl)imidazole-4-carboxamide + L-glutamine = D-erythro-1-(imidazol-4-yl)glycerol 3-phosphate + 5-amino-1-(5-phospho-beta-D-ribosyl)imidazole-4-carboxamide + L-glutamate + H(+) [RHEA:24793]
Step 5 of 9: imidazole glycerol-phosphate synthase (EC 4.3.2.10); glutaminase (EC 3.5.1.2). Genes: hisH (GCM10008995_01280, A0A830EDL1)
  5-[(5-phospho-1-deoxy-D-ribulos-1-ylimino)methylamino]-1-(5-phospho-beta-D-ribosyl)imidazole-4-carboxamide + L-glutamine = D-erythro-1-(imidazol-4-yl)glycerol 3-phosphate + 5-amino-1-(5-phospho-beta-D-ribosyl)imidazole-4-carboxamide + L-glutamate + H(+) [RHEA:24793]
  L-glutamine + H2O = L-glutamate + NH4(+) [RHEA:15889]
Step 6 of 9: imidazoleglycerol-phosphate dehydratase (EC 4.2.1.19). Genes: hisB (GCM10008995_16630, A0A830EQL7)
  D-erythro-1-(imidazol-4-yl)glycerol 3-phosphate = 3-(imidazol-4-yl)-2-oxopropyl phosphate + H2O [RHEA:11040]
Step 7 of 9: histidinol-phosphate transaminase (EC 2.6.1.9). Genes: hisC (GCM10008995_18230, A0A830ER18)
  L-histidinol phosphate + 2-oxoglutarate = 3-(imidazol-4-yl)-2-oxopropyl phosphate + L-glutamate [RHEA:23744]
Step 9 of 9: histidinol dehydrogenase (EC 1.1.1.23). Genes: hisD (GCM10008995_06630, A0A830EMV1)
  L-histidinol + 2 NAD(+) + H2O = L-histidine + 2 NADH + 3 H(+) [RHEA:20641]
